Organism: Spirodela polyrhiza
Source: MapMan bin assignment (PLAZA 5.0)

Thiouridylase (1):
Spipo3G0096600

MapMan bin: RNA processing > organelle machinery > RNA modification > tRNA modification > MnmA pathway
Identifier: 16.11.3.1.1
Parent bin: RNA processing > organelle machinery > RNA modification > tRNA modification
Child terms with annotated genes: RNA processing > organelle machinery > RNA modification > tRNA modification > MnmA pathway > tRNA thiouridylase (1)
